One subsystem of Vibrio_splendidus_S43_bc38_testmultiplegenomes (TheMEMOLab/SalmonMicrobialGenomeAtlas_SMGA), a genome-scale metabolic model of Vibrio splendidus: 11 reactions and 17 genes.
The model file names no subsystems; reactions are grouped by the subsystem or pathway that their identifiers have in BiGG, VMH, KEGG or MetaCyc, so a group may be only a fragment of its pathway.

1. hydrogen peroxide hydrogen peroxide oxidoreductase, EC 1.11.1.21, 1.11.1.6
   2 H2O + O2 => 2 Hydrogen peroxide  (cytosol)
   Genes: Vibrio_splendidus_S43_bc38__testmultiplegenomes.RAST.CDS.4538

2. 4 hydroxy 2 oxoglutarate glyoxylate lyase pyruvate forming, EC 4.1.3.16, 4.1.3.42
   4 Hydroxy 2 oxoglutarate <=> Glyoxylate + Pyruvate  (cytosol)
   Genes: (Vibrio_splendidus_S43_bc38__testmultiplegenomes.RAST.CDS.4439 or Vibrio_splendidus_S43_bc38__testmultiplegenomes.RAST.CDS.4425 or Vibrio_splendidus_S43_bc38__testmultiplegenomes.RAST.CDS.1329 or Vibrio_splendidus_S43_bc38__testmultiplegenomes.RAST.CDS.4371) and (Vibrio_splendidus_S43_bc38__testmultiplegenomes.RAST.CDS.4371 or Vibrio_splendidus_S43_bc38__testmultiplegenomes.RAST.CDS.4439 or Vibrio_splendidus_S43_bc38__testmultiplegenomes.RAST.CDS.4425 or Vibrio_splendidus_S43_bc38__testmultiplegenomes.RAST.CDS.1329)

3. glyoxylate carboxy lyase dimerizing tartronate semialdehyde forming, EC 4.1.1.47
   H+ + 2 Glyoxylate => CO2 + 2-Hydroxy-3-oxopropanoate  (cytosol)
   Genes: Vibrio_splendidus_S43_bc38__testmultiplegenomes.RAST.CDS.4124

4. hydroxypyruvate aldose ketose isomerase, EC 5.3.1.22
   Hydroxypyruvate <=> 2-Hydroxy-3-oxopropanoate  (cytosol)
   Genes: Vibrio_splendidus_S43_bc38__testmultiplegenomes.RAST.CDS.4123

5. Glycerate NAD plus oxidoreductase, EC 1.1.1.60
   NAD+ + glyc_R <=> H+ + 2-Hydroxy-3-oxopropanoate + NADH  (cytosol)
   Genes: Vibrio_splendidus_S43_bc38__testmultiplegenomes.RAST.CDS.4300 or Vibrio_splendidus_S43_bc38__testmultiplegenomes.RAST.CDS.4122

6. Glycerate NADP plus oxidoreductase, EC 1.1.1.60
   NADP+ + glyc_R <=> H+ + 2-Hydroxy-3-oxopropanoate + NADPH  (cytosol)
   Genes: Vibrio_splendidus_S43_bc38__testmultiplegenomes.RAST.CDS.4122 or Vibrio_splendidus_S43_bc38__testmultiplegenomes.RAST.CDS.4300

7. glycolate NADP plus oxidoreductase, EC 1.1.1.26, 1.1.1.79
   H+ + Glyoxylate + NADPH => NADP+ + Glycolate  (cytosol)
   Genes: Vibrio_splendidus_S43_bc38__testmultiplegenomes.RAST.CDS.2899

8. isocitrate glyoxylate lyase succinate forming, EC 4.1.3.1
   Isocitrate => Glyoxylate + Succinate  (cytosol)
   Genes: Vibrio_splendidus_S43_bc38__testmultiplegenomes.RAST.CDS.4647

9. 10 Formyltetrahydrofolate amidohydrolase, EC 3.5.1.10
   H2O + 10-Formyltetrahydrofolate => H+ + Formate + 5,6,7,8-Tetrahydrofolate  (cytosol)
   Genes: Vibrio_splendidus_S43_bc38__testmultiplegenomes.RAST.CDS.875

10. Formate NAD plus oxidoreductase, EC 1.17.1.9, 1.2.1.2
   NAD+ + Formate => CO2 + NADH  (cytosol)
   Genes: Vibrio_splendidus_S43_bc38__testmultiplegenomes.RAST.CDS.1568 or (Vibrio_splendidus_S43_bc38__testmultiplegenomes.RAST.CDS.1970 or Vibrio_splendidus_S43_bc38__testmultiplegenomes.RAST.CDS.1971) or Vibrio_splendidus_S43_bc38__testmultiplegenomes.RAST.CDS.1144

11. 2 Phosphoglycolate phosphohydrolase, EC 3.1.3.18
   H2O + 2-Phosphoglycolate => Phosphate + Glycolate  (cytosol)
   Genes: Vibrio_splendidus_S43_bc38__testmultiplegenomes.RAST.CDS.235

Subsystem: Glyoxylate and dicarboxylate metabolism